One subsystem of Gut microbiome atlas model msp_0595, a genome-scale metabolic model of Cryptobacterium sp. CAG:338 (metagenomic species pangenome msp_0595): 7 reactions.
The model file names no subsystems; reactions are grouped by the subsystem or pathway that their identifiers have in BiGG, VMH, KEGG or MetaCyc, so a group may be only a fragment of its pathway.

reaction | equation | compartment | EC | gene rule | PMID
2-Hydroxybutyrate:NAD+ oxidoreductase | NADH + H+ + 2-Oxobutyrate => NAD + 2-Hydroxybutyrate | cytosol | 1.1.1.27 | - | -
Lactoyl-CoA hydro-lyase | Lactoyl-CoA <=> H2O + Acrylyl-CoA | cytosol | 4.2.1.54 | - | -
Propanoyl-CoA:(acceptor) 2,3-oxidoreductase | Propionyl-CoA + Electron-transferring flavoprotein <=> Acrylyl-CoA + Reduced electron-transferring flavoprotein | cytosol | 1.3.99.3 | - | -
Acetyl-CoA:formate C-acetyltransferase | CoA + 2-Oxobutyrate => Formate + Propionyl-CoA | cytosol | 2.3.1.54 | - | -
acetyl-CoA:phosphate acetyltransferase | Phosphate + H+ + Propionyl-CoA <=> CoA + Propionyl phosphate | cytosol | 2.3.1.8 | - | -
ATP:acetate phosphotransferase | ADP + Propionyl phosphate => ATP + H+ + Propionate | cytosol | 2.7.2.1, 2.7.2.15 | - | -
2-oxobutanoate:ferredoxin 2-oxidoreductase (CoA-propanoylating) | CoA + 2-Oxobutyrate + 2 Oxidizedferredoxin <=> CO2 + 2 H+ + Propionyl-CoA + 2 Reducedferredoxin | cytosol | 1.2.7.1, 1.2.7.2 | - | -

Subsystem: Propanoate metabolism